S-adenosyl-L-methionine biosynthesis in Zobellia amurskyensis

Class: Amino-acid biosynthesis. Proteins placed by automatic annotation (unreviewed entries).

Sub-pathway: S-adenosyl-L-methionine from L-methionine
Step 1 of 1: methionine adenosyltransferase (EC 2.5.1.6). Genes: metK (D9O36_10655, A0A7X3D1R9)
  L-methionine + ATP + H2O = S-adenosyl-L-methionine + phosphate + diphosphate [RHEA:21080]
